Peptidoglycan recycling in Lipingzhangella halophila

Class: Cell wall biogenesis. Proteins placed by automatic annotation (unreviewed entries).

Member: anhydro-N-acetylmuramic acid kinase (EC 2.7.1.170). Genes: anmK (F4561_000381, A0A7W7RDS6)
  1,6-anhydro-N-acetyl-beta-muramate + ATP + H2O = N-acetyl-D-muramate 6-phosphate + ADP + H(+) [RHEA:24952]
